A KEGG organism pathway
Organism: Mandrillus leucophaeus (drill) (Eukaryotes > Animals > Mammals > Primates)
Derived from the reference map by orthology, which does not show that the pathway is active here.

## Reaction sequence 1
Step 1: Acetyl-CoA <=> Acetoacetyl-CoA. 2 Acetyl-CoA <=> CoA + Acetoacetyl-CoA (R00238, EC 2.3.1.9). Catalysed by acetyl-CoA C-acetyltransferase: ACAT2 (105536535), ACAT1 (105543015).
Step 2: Acetoacetyl-CoA + Acetyl-CoA => (S)-3-Hydroxy-3-methylglutaryl-CoA. (S)-3-Hydroxy-3-methylglutaryl-CoA + CoA <=> Acetyl-CoA + H2O + Acetoacetyl-CoA (R01978, EC 2.3.3.10). Catalysed by hydroxymethylglutaryl-CoA synthase: HMGCS1 (105529443), HMGCS2 (105537329).
Step 3: (S)-3-Hydroxy-3-methylglutaryl-CoA => (R)-Mevalonate. (R)-Mevalonate + CoA + 2 NADP+ <=> (S)-3-Hydroxy-3-methylglutaryl-CoA + 2 NADPH + 2 H+ (R02082, EC 1.1.1.34). Catalysed by hydroxymethylglutaryl-CoA reductase (NADPH): HMGCR (105551327).
Step 4: (R)-Mevalonate => (R)-5-Phosphomevalonate. ATP + (R)-Mevalonate <=> ADP + (R)-5-Phosphomevalonate (R02245, EC 2.7.1.36). Catalysed by mevalonate kinase: MVK (105552237).
Step 5: (R)-5-Phosphomevalonate => (R)-5-Diphosphomevalonate. ATP + (R)-5-Phosphomevalonate <=> ADP + (R)-5-Diphosphomevalonate (R03245, EC 2.7.4.2). Catalysed by phosphomevalonate kinase: PMVK (105544822).
Step 6: (R)-5-Diphosphomevalonate => Isopentenyl diphosphate. ATP + (R)-5-Diphosphomevalonate <=> ADP + Orthophosphate + Isopentenyl diphosphate + CO2 (R01121, EC 4.1.1.33). Catalysed by diphosphomevalonate decarboxylase: MVD (105533393).
Step 7: Isopentenyl diphosphate <=> Dimethylallyl diphosphate (R01123, EC 5.3.3.2). Catalysed by isopentenyl-diphosphate Delta-isomerase: IDI1 (105547830), IDI2 (105547840).

## Reaction sequence 2
Step 1: Dimethylallyl diphosphate + Isopentenyl diphosphate => Geranyl diphosphate. Dimethylallyl diphosphate + Isopentenyl diphosphate <=> Diphosphate + Geranyl diphosphate (R01658, EC 2.5.1.1). Catalysed by farnesyl diphosphate synthase: FDPS (105544858), 105554942; geranylgeranyl diphosphate synthase, type III: GGPS1 (105546229).
Step 2: Geranyl diphosphate + Isopentenyl diphosphate => trans,trans-Farnesyl diphosphate. Geranyl diphosphate + Isopentenyl diphosphate <=> Diphosphate + trans,trans-Farnesyl diphosphate (R02003, EC 2.5.1.10). Catalysed by farnesyl diphosphate synthase: FDPS, 105554942; geranylgeranyl diphosphate synthase, type III: GGPS1.
Step 3: trans,trans-Farnesyl diphosphate + Isopentenyl diphosphate => Geranylgeranyl diphosphate. trans,trans-Farnesyl diphosphate + Isopentenyl diphosphate <=> Diphosphate + Geranylgeranyl diphosphate (R02061, EC 2.5.1.29). Catalysed by geranylgeranyl diphosphate synthase, type III: GGPS1.

## Further reactions
trans,trans-Farnesyl diphosphate => ditrans,polycis-Polyprenyl diphosphate. trans,trans-Farnesyl diphosphate + n Isopentenyl diphosphate <=> ditrans,polycis-Polyprenyl diphosphate + n Diphosphate (R05556, EC 2.5.1.87). Catalysed by ditrans,polycis-polyprenyl diphosphate synthase: DHDDS (105540896); dehydrodolichyl diphosphate syntase complex subunit NUS1: NUS1 (105555410).
trans,trans-Farnesyl diphosphate => all-trans-Decaprenyl diphosphate. trans,trans-Farnesyl diphosphate + 7 Isopentenyl diphosphate <=> all-trans-Decaprenyl diphosphate + 7 Diphosphate (R09249, EC 2.5.1.91). Catalysed by decaprenyl-diphosphate synthase subunit 1: PDSS1 (105531217); decaprenyl-diphosphate synthase subunit 2: PDSS2 (105551105).
trans,trans-Farnesyl diphosphate => S-Farnesyl protein. trans,trans-Farnesyl diphosphate + Protein-cysteine <=> S-Farnesyl protein + Diphosphate (R09844, EC 2.5.1.58). Catalysed by protein farnesyltransferase subunit beta: FNTB (105538451); protein farnesyltransferase/geranylgeranyltransferase type-1 subunit alpha: FNTA (105554530).
S-Farnesyl protein => Protein C-terminal S-farnesyl-L-cysteine. S-Farnesyl protein + H2O <=> Protein C-terminal S-farnesyl-L-cysteine + Peptide (R09845, EC 3.4.24.84, 3.4.22.-). Catalysed by intramembrane prenyl-peptidase: RCE1 (105544449).
Protein C-terminal S-farnesyl-L-cysteine => Protein C-terminal S-farnesyl-L-cysteine methyl ester. S-Adenosyl-L-methionine + Protein C-terminal S-farnesyl-L-cysteine <=> S-Adenosyl-L-homocysteine + Protein C-terminal S-farnesyl-L-cysteine methyl ester (R04496, EC 2.1.1.100). Catalysed by protein-S-isoprenylcysteine O-methyltransferase: ICMT (105540524).
Farnesylcysteine => 2-trans,6-trans-Farnesal. Farnesylcysteine + Oxygen + H2O <=> 2-trans,6-trans-Farnesal + L-Cysteine + Hydrogen peroxide (R09562, EC 1.8.3.5, 1.8.3.6). Catalysed by prenylcysteine oxidase / farnesylcysteine lyase: PCYOX1 (105543219).

Name of this pathway: Terpenoid backbone biosynthesis - Mandrillus leucophaeus (drill)
KEGG pathway mleu00900
Class: Metabolism > Metabolism of terpenoids and polyketides

## Modules complete in this genome
C10-C20 isoprenoid biosynthesis, non-plant eukaryotes (M00367)
C5 isoprenoid biosynthesis, mevalonate pathway (M00095)
